One subsystem of EMBL GEMs Bacillus plakortidis DSM 19153, a genome-scale metabolic model of Bacillus plakortidis DSM 19153: 12 reactions and 12 genes.
The model file names no subsystems; reactions are grouped by the subsystem or pathway that their identifiers have in BiGG, VMH, KEGG or MetaCyc, so a group may be only a fragment of its pathway.

1. 2-dehydro-3-deoxy-phosphogluconate aldolase, EC 4.1.2.55
   2-Dehydro-3-deoxy-D-gluconate 6-phosphate → Glyceraldehyde 3-phosphate + Pyruvate  (cytosol)
   Genes: WP_038476369.1 or WP_038479518.1

2. Transaldolase, EC 2.2.1.2
   Glyceraldehyde 3-phosphate + Sedoheptulose 7-phosphate ⇌ D-Erythrose 4-phosphate + D-Fructose 6-phosphate  (cytosol)
   Genes: WP_055735445.1

3. Sedoheptulose 1,7-bisphosphate D-glyceraldehyde-3-phosphate-lyase, EC 4.1.2.13
   Sedoheptulose 1,7-bisphosphate ⇌ Dihydroxyacetone phosphate + D-Erythrose 4-phosphate  (cytosol)
   Genes: WP_055736836.1

4. Transketolase, EC 2.2.1.1
   D-Erythrose 4-phosphate + D-Xylulose 5-phosphate ⇌ D-Fructose 6-phosphate + Glyceraldehyde 3-phosphate  (cytosol)
   Genes: WP_055737590.1

5. Transketolase, EC 2.2.1.1
   Alpha-D-Ribose 5-phosphate + D-Xylulose 5-phosphate ⇌ Glyceraldehyde 3-phosphate + Sedoheptulose 7-phosphate  (cytosol)
   Genes: WP_055737590.1

6. Glucose 6-phosphate dehydrogenase, EC 1.1.1.49
   D-Glucose 6-phosphate + NADP+ ⇌ 6-phospho-D-glucono-1,5-lactone + H+ + NADPH  (cytosol)
   Genes: WP_055735909.1

7. 6-phosphogluconolactonase, EC 3.1.1.31
   6-phospho-D-glucono-1,5-lactone + H2O → 6-Phospho-D-gluconate + H+  (cytosol)
   Genes: WP_055736886.1

8. Phosphogluconate dehydrogenase, EC 1.1.1.44
   6-Phospho-D-gluconate + NADP+ → CO2 + NADPH + D-Ribulose 5-phosphate  (cytosol)
   Genes: WP_038479392.1

9. Ribulose 5-phosphate 3-epimerase, EC 5.1.3.1
   D-Ribulose 5-phosphate ⇌ D-Xylulose 5-phosphate  (cytosol)
   Genes: WP_055735849.1

10. Ribose-5-phosphate isomerase, EC 5.3.1.6
   Alpha-D-Ribose 5-phosphate ⇌ D-Ribulose 5-phosphate  (cytosol)
   Genes: WP_038484081.1

11. Glucose 6 phosphate isomerase, EC 5.3.1.9
   D-Glucose 6-phosphate ⇌ Beta D glucose 6 phosphate  (cytosol)
   Genes: WP_055737471.1

12. Sedoheptulose-bisphosphatase, EC 3.1.3.37
   H2O + Sedoheptulose 1,7-bisphosphate → Phosphate + Sedoheptulose 7-phosphate  (cytosol)
   Genes: WP_035394268.1

Genes: WP_038476369.1, WP_038479518.1, WP_055736836.1, WP_055735909.1, WP_055737471.1, WP_038479392.1, WP_055736886.1, WP_055735849.1, WP_038484081.1, WP_035394268.1, WP_055735445.1, WP_055737590.1

Subsystem: Pentose phosphate pathway